XMP biosynthesis via salvage pathway in Clostridium drakei

Class: Purine metabolism. Proteins placed by automatic annotation (unreviewed entries).

Sub-pathway: XMP from xanthine
Step 1 of 1: xanthine phosphoribosyltransferase (EC 2.4.2.22). Genes: xpt (B9W14_10685, A0A2U8DS54)
  XMP + diphosphate = xanthine + 5-phospho-alpha-D-ribose 1-diphosphate [RHEA:10800]
